A KEGG organism pathway
Organism: Desulfitobacterium nosdiversum (Prokaryotes > Bacteria > Clostridia > Desulfitobacterium)
The steps and any description are KEGG's general ones. This genome's genes are matched to them by orthology.
Only part of this genome's gene assignments is listed here.

Reactions
- D-Fructose 1,6-bisphosphate => D-Fructose 6-phosphate. D-Fructose 1,6-bisphosphate + H2O <=> D-Fructose 6-phosphate + Orthophosphate (R00762, EC 3.1.3.11). Catalysed by fructose-1,6-bisphosphatase II: glpX (ACHOLT_04085).
- D-Glyceraldehyde 3-phosphate <=> Glycerone phosphate (R01015, EC 5.3.1.1). Catalysed by triosephosphate isomerase (TIM): tpiA (ACHOLT_04585).

Name of this pathway: Fructose and mannose metabolism - Desulfitobacterium nosdiversum
KEGG pathway dns00051
Class: Metabolism > Carbohydrate metabolism
